Pathway: Neuroactive ligand signaling - Gambusia affinis (western mosquitofish)
KEGG pathway gaf04082
Organism: Gambusia affinis (western mosquitofish) (Eukaryotes > Animals > Fishes > other Teleostei)
Genes are placed on KEGG's reference pathway by orthology. The organism may not use every step.
Class: Environmental Information Processing > Signaling molecules and interaction

## Interactions and regulation (reference wiring, genes placed by orthology)
L-Glutamate is linked to grm1a group (grm1a, grm1b, grm5b, grm5a), grm2b group (grm2b, grm2a, grm3, grm6b, grm6a, grm7, grm8a, 122832574 [GRM4], 122833458 [GRM4], 122824863 [GRM7]), grin3a group (grin3a, grin1a, grin1b, grin2aa, grin2ba, grin2bb, grin2ca, grin2db, grin2da, 122825069 [GRIN3B], 122822841 [GRIN2C]), gria1a group (gria1a, gria2b, gria3b, gria3a, gria4a, 122845366 [GRIA1], 122829158 [GRIA2], 122845413 [GRIA4]), grik1a group (grik1a, grik2, grik3, grik4, grik5, 122833027 [GRIK1], 122825793 [GRIK2], 122844157 [GRIK5]) and slc1a1 group (slc1a1, slc1a9, slc1a2b, slc1a6, slc1a7b, slc1a7a, slc1a8b, 122830937 [SLC1A1], 122830960 [SLC1A1], 122843992 [SLC1A2], 122819421 [SLC1A3], 122828648 [SLC1A3], 122841131 [SLC1A6], 122838065 [SLC1A7]) (relation type not given).
grm1a group activates 122828197 [GNAQ]/122846825 [GNAQ] and gnas/122833970 [GNAS].
122828197 [GNAQ]/122846825 [GNAQ] activates plcb3 group (plcb3, plcb1l, plcb2, 122825001 [PLCB], 122842723 [PLCB]).
plcb3 group is linked to prkcab group (prkcab, prkcaa, prkcbb, prkcg, 122829859 [PRKCB]) via Diacylglycerol.
gnas/122833970 [GNAS] activates adcy2a group (adcy2a, adcy2b, adcy3a, adcy5, adcy7, adcy8, adcy9a, 122838016 [ADCY1], 122841230 [ADCY1], 122825037 [ADCY3], 122837578 [ADCY6], 122839097 [ADCY6], si:dkey-206f10.1, si:ch211-132f19.7, 122821683 [ADCY9]).
adcy2a group is linked to prkacaa group (prkacaa, prkacba, prkacbb, 122829699 [PKA]) via 3',5'-Cyclic AMP.
grm2b group activates gnb5b group (gnb5b, gnai1, gnai3, gnai2b, gnao1b, gnb1b, gnb2, gnb3a, gnb3b, gng3, gng10, gngt1, gngt2b, gng13b, gng12b, gng12a, gng8, 122835561 [GNB5], 122834681 [GNAI], 122835992 [GNAI], 122836097 [GNAO], 122831071 [GNB1], 122842583 [GNG4], si:dkey-204f11.64, si:ch211-286b5.5, 122838690 [GNG5], 122841059 [GNG5], 122846240 [GNG7], 122829869 [GNG13], 122845851 [GNG2], 122822430 [GNG12], 122838672 [GNB4]).
gnb5b group inhibits adcy2a group.
Calcium cation/Sodium cation is linked to grin3a group (relation type not given).
Sodium cation is linked to gria1a group (relation type not given).
L-Adrenaline/L-Noradrenaline is linked to adra1d group (adra1d, adra1aa, adra1ab, 122837394 [ADRA1B], 122845420 [ADRA1B]), adrb1/adrb2a/122844574 [ADRB2], adra2a group (adra2a, adra2b, adra2c, adra2db, 122842536 [ADRA2A], 122819974 [ADRA2C], 122824648 [ADRA2C]) and slc6a2 (relation type not given).
adra1d group activates gna11b group (gna11b, 122838816 [GNA11], 122828197 [GNAQ], 122846825 [GNAQ]).
gna11b group activates plcb3 group.
adra2a group activates gnb5b group.
adrb1/adrb2a/122844574 [ADRB2] activates gnas/122833970 [GNAS].
L-Adrenaline/L-Noradrenaline is linked to slc18a2/122828588 [SLC18A1_2] (relation type not given).
Sodium cation/Calcium cation is linked to grik1a group (relation type not given).
L-Glutamate is linked to slc17a6b group (slc17a6b, slc17a7a, slc17a6a, slc17a8, 122822797 [SLC17A6_7_8], 122836853 [SLC17A6_7_8]) (relation type not given).
Histamine is linked to hrh1, hrh2a/hrh2b and 122838800 [HRH3]/122841210 [HRH3] (relation type not given).
122838800 [HRH3]/122841210 [HRH3] activates gnb5b group.
hrh2a/hrh2b activates gnas/122833970 [GNAS].
hrh1 activates gna11b group.
Histamine is linked to slc18a2/122828588 [SLC18A1_2] (relation type not given).
4-Aminobutanoate is linked to gabbr1a/gabbr2/122831330 [GABBR], gabra4 group (gabra4, gabra5, gabra3, gabra6b, gabra1, gabra2a, gabrb2a, gabrb3, gabrb1, gabrd, gabrg2, gabrg1, gabrzb, gabrb4, 122827263 [GABRA], 122837220 [GABRA], 122827262 [GABRB], 122844892 [GABRB], 122827264 [GABRG], 122838307 [GABRG]) and slc6a1l group (slc6a1l, slc6a1a, slc6a1b, slc6a11b, slc6a11a, 122844660 [SLC6A12]) (relation type not given).
gabbr1a/gabbr2/122831330 [GABBR] activates gnb5b group.
Glycine is linked to glra1 group (glra1, glrbb, glra3, 122829159 [GLRB]) and slc6a9/slc6a5 (relation type not given).
Cl- is linked to glra1 group (relation type not given).
4-Aminobutanoate is linked to slc32a1 (relation type not given).
ATP/ADP/UTP is linked to p2ry1 group (p2ry1, p2ry2.1, p2ry4, 122835050 [P2RY1], 122835070 [P2RY1], 122835077 [P2RY1], 122835084 [P2RY1], 122835091 [P2RY1], 122835100 [P2RY1], 122835108 [P2RY1], 122835113 [P2RY1], 122835125 [P2RY1], 122835136 [P2RY1], si:dkey-78k11.9, 122835247 [P2RY2], si:dkey-6n21.13, 122833304 [P2RY6]) (relation type not given).
p2ry1 group activates gna11b group.
Acetylcholine is linked to chrm3a group (chrm3a, chrm5b, chrm5a, 122823305 [CHRM3]), chrm2a group (chrm2a, chrm4a, chrm4b, 122835799 [CHRM2]) and chrna3/chrna4b/chrnb4 (relation type not given).
chrm2a group activates gnb5b group.
chrm3a group activates gna11b group.
Glycine is linked to slc32a1 (relation type not given).
ADP/UDP-glucose is linked to 122832455 [P2RY13] group (122832455 [P2RY13], 122832456 [P2RY13], 122833073 [P2RY13], 122832457 [P2RY12], 122832634 [P2RY14], 122832706 [P2RY14], 122832707 [P2RY14], 122832708 [P2RY14], 122832823 [P2RY14], 122832825 [P2RY14], 122832826 [P2RY14], 122832827 [P2RY14], 122833026 [P2RY14]) (relation type not given).
122832455 [P2RY13] group activates gnb5b group.
ATP is linked to p2rx2 group (p2rx2, p2rx3b, p2rx3a, p2rx4b, p2rx5) (relation type not given).
ATP is linked to adora1b group (adora1b, 122828098 [ADORA1], 122833486 [ADORA1], 122833487 [ADORA1], 122834189 [ADORA1]) (relation type not given).
adora1b group activates gnas/122833970 [GNAS].
Adenosine is linked to adora2aa/adora2ab/adora2b (relation type not given).
adora2aa/adora2ab/adora2b activates gnb5b group.
Sodium cation/Calcium cation is linked to p2rx2 group (relation type not given).
ache/122826672 [ACHE] is linked to chata/122823272 [CHAT] via Choline.
chata/122823272 [CHAT] is linked to slc18a3b/slc18a3a via Acetylcholine.
Sodium cation/Calcium cation is linked to chrna3/chrna4b/chrnb4 (relation type not given).
122825296 [POMC] activates mc4r.
mc4r activates gnas/122833970 [GNAS].
ATP is linked to slc17a9b/122835877 [SLC17A9] (relation type not given).
Dopamine is linked to drd1b/122830175 [DRD1]/122837534 [DRD1], drd6b/drd5a/122842807 [DRD5], drd2l group (drd2l, drd2a, parietopsin, drd3, drd4b, drd4-rs) and slc6a3 (relation type not given).
drd1b/122830175 [DRD1]/122837534 [DRD1] activates 122828197 [GNAQ]/122846825 [GNAQ].
drd2l group activates gnb5b group.
gnb5b group inhibits adcy5.
drd6b/drd5a/122842807 [DRD5] activates gnas group (gnas, 122824443 [GNAL], 122840936 [GNAL], 122833970 [GNAS]).
gnas group activates adcy5.
adcy5 is linked to prkacaa group via 3',5'-Cyclic AMP.
Dopamine is linked to slc18a2/122828588 [SLC18A1_2] (relation type not given).
asip2b/122823230 [AGRP] inhibits mc4r.
122825296 [POMC] activates ogfr group (ogfr, ogfrl1, oprd1b, oprd1a, oprk1, oprl1, oprm1, 122834321 [OGFR], 122824075 [OPRK1], 122832354 [OPRM1], 122832357 [OPRM1]).
ogfr group activates gnb5b group.
pdyn activates ogfr group.
tac1/si:ch211-131k2.2 activates tacr1a/122819249 [TACR1].
tacr1a/122819249 [TACR1] activates gna11b group.
Serotonin is linked to htr2cl1/htr2b/htr2aa, htr4 group (htr4, htr6, htr7c, si:dkey-247m21.3, 122829386 [HTR4], 122842783 [HTR7]), htr1aa group (htr1aa, htr1fa, htr1b, htr1d, htr5ab, 122825047 [HTR1], 122847018 [HTR1]), 122821659 [HTR3]/122821670 [HTR3]/122823132 [HTR3] and slc6a4b/slc6a4a (relation type not given).
htr1aa group activates gnb5b group.
htr4 group activates gnas/122833970 [GNAS].
htr2cl1/htr2b/htr2aa activates gna11b group.
tac1 activates tacr2.
tacr2 activates gna11b group.
tac3a activates tacr3a/tacr3l.
tacr3a/tacr3l activates gna11b group.
Sodium cation is linked to 122821659 [HTR3]/122821670 [HTR3]/122823132 [HTR3] (relation type not given).
Serotonin is linked to slc18a2/122828588 [SLC18A1_2] (relation type not given).

## Genes
122823272: choline O-acetyltransferase-like [K00623; EC 2.3.1.6]
chata (122843031): choline O-acetyltransferase isoform X1 [K00623; EC 2.3.1.6]
ache (122820465): acetylcholinesterase [K01049; EC 3.1.1.7]
122826672: cAMP-regulated D2 protein [K01049; EC 3.1.1.7]
prkcab (122822576): protein kinase C alpha type isoform X1 [K02677; EC 2.7.11.13]
prkcaa (122829343): protein kinase C, alpha, a isoform X1 [K02677; EC 2.7.11.13]
chrm2a (122826634): muscarinic acetylcholine receptor M2a isoform X1 [K04130]
122835799: muscarinic acetylcholine receptor M2-like [K04130]
122823305: muscarinic acetylcholine receptor M1-like [K04131]
chrm3a (122842119): muscarinic acetylcholine receptor M3 [K04131]
chrm4a (122827170): muscarinic acetylcholine receptor M4 [K04132]
chrm4b (122836174): muscarinic acetylcholine receptor M2 isoform X1 [K04132]
chrm5b (122824886): muscarinic acetylcholine receptor M5b [K04133]
chrm5a (122846569): muscarinic acetylcholine receptor M5a [K04133]
adra1aa (122827874): adrenoceptor alpha 1Aa [K04135]
adra1ab (122847095): alpha-1A adrenergic receptor [K04135]
122837394: alpha-1A adrenergic receptor-like [K04136]
122845420: alpha-1A adrenergic receptor-like isoform X1 [K04136]
adra1d (122829385): alpha-1D adrenergic receptor [K04137]
adra2a (122829760): alpha-2A adrenergic receptor [K04138]
122842536: alpha-2A adrenergic receptor-like isoform X1 [K04138]
adra2b (122826809): alpha-2B adrenergic receptor [K04139]
122819974: alpha-2 adrenergic receptor-like [K04140]
122824648: alpha-2Db adrenergic receptor-like [K04140]
adra2c (122830109): alpha-2C adrenergic receptor [K04140]
adra2db (122837137): alpha-2Db adrenergic receptor [K04140]
adrb1 (122823102): beta-1 adrenergic receptor [K04141]
adrb2a (122837554): adrenoceptor beta 2, surface a [K04142]
122844574: beta-2 adrenergic receptor-like [K04142]
122830175: D(1) dopamine receptor-like [K04144]
122837534: D(1) dopamine receptor-like isoform X1 [K04144]
drd1b (122845146): dopamine receptor D1b [K04144]
drd2l (122830732): dopamine receptor D2 like isoform X1 [K04145]
drd2a (122833202): dopamine receptor D2a isoform X1 [K04145]
parietopsin (122835445): parietopsin [K04145]
drd3 (122824330): D(3) dopamine receptor isoform X1 [K04146]
drd4b (122824605): dopamine receptor D4b [K04147]
drd4-rs (122826481): dopamine receptor D4 related sequence isoform X1 [K04147]
hrh1 (122833925): histamine H1 receptor [K04149]
hrh2a (122836638): histamine receptor H2a [K04150]
hrh2b (122844315): histamine receptor H2b [K04150]
122838800: histamine H3 receptor [K04151]
122841210: histamine H3 receptor-like [K04151]
122825047: 5-hydroxytryptamine receptor 1B-like [K04153]
htr1aa (122828019): 5-hydroxytryptamine (serotonin) receptor 1A a [K04153]
htr1fa (122839338): 5-hydroxytryptamine receptor 1F [K04153]
htr1b (122845893): 5-hydroxytryptamine receptor 1B [K04153]
htr1d (122845921): 5-hydroxytryptamine receptor 1D [K04153]
122847018: 5-hydroxytryptamine receptor 1A-beta-like [K04153]
htr2cl1 (122819930): 5-hydroxytryptamine (serotonin) receptor 2C, G protein-coupled-like 1 isoform X1 [K04157]
htr2b (122838723): 5-hydroxytryptamine receptor 2B [K04157]
htr2aa (122840191): 5-hydroxytryptamine receptor 2A [K04157]
si:dkey-247m21.3 (122819549): 5-hydroxytryptamine receptor 4 isoform X1 [K04160]
122829386: 5-hydroxytryptamine receptor 4 [K04160]
htr4 (122837123): 5-hydroxytryptamine receptor 4 isoform X1 [K04160]
htr5ab (122824122): 5-hydroxytryptamine (serotonin) receptor 5A, genome duplicate b isoform X1 [K04161]
htr6 (122832844): 5-hydroxytryptamine receptor 6 [K04162]
htr7c (122827307): 5-hydroxytryptamine receptor 7 [K04163]
122842783: 5-hydroxytryptamine receptor 7-like [K04163]
mc4r (122824500): melanocortin receptor 4 [K04202]
oprd1b (122830808): opioid receptor, delta 1b [K04213]
oprd1a (122843626): opioid receptor, delta 1a [K04213]
122824075: delta-type opioid receptor-like [K04214]
oprk1 (122840797): kappa-type opioid receptor isoform X1 [K04214]
122832354: odorant receptor 131-2-like [K04215]
122832357: odorant receptor 131-2-like [K04215]
oprm1 (122842100): mu-type opioid receptor [K04215]
oprl1 (122835793): nociceptin receptor [K04216]
122819249: substance-P receptor-like isoform X1 [K04222]
tacr1a (122828265): tachykinin receptor 1a [K04222]
tacr2 (122842532): substance-K receptor isoform X1 [K04223]
tacr3a (122829147): tachykinin receptor 3a [K04224]
tacr3l (122829903): tachykinin receptor 3-like [K04224]
122828098: adenosine receptor A1-like [K04265]
122833486: adenosine receptor A1-like [K04265]
122833487: adenosine receptor A1-like [K04265]
122834189: adenosine receptor A1-like isoform X1 [K04265]
adora1b (122837231): adenosine receptor A1b isoform X1 [K04265]
adora2aa (122828709): adenosine A2a receptor a [K04266]
adora2ab (122847276): adenosine A2a receptor b [K04266]
adora2b (122845200): adenosine receptor A2b [K04267]
p2ry2.1 (122832372): P2Y purinoceptor 2 isoform X1 [K04269]
122835247: P2Y purinoceptor 2-like [K04269]
p2ry1 (122832464): P2Y purinoceptor 1 [K04270]
122835050: P2Y purinoceptor 1-like isoform X1 [K04270]
122835070: P2Y purinoceptor 1-like [K04270]
122835077: P2Y purinoceptor 1-like [K04270]
122835084: P2Y purinoceptor 1-like [K04270]
122835091: P2Y purinoceptor 1-like [K04270]
122835100: P2Y purinoceptor 1-like [K04270]
122835108: P2Y purinoceptor 1-like [K04270]
122835113: P2Y purinoceptor 1-like [K04270]
122835125: P2Y purinoceptor 1-like isoform X1 [K04270]
122835136: P2Y purinoceptor 1-like [K04270]
si:dkey-78k11.9 (122835140): P2Y purinoceptor 1 [K04270]
si:dkey-6n21.13 (122820632): P2Y purinoceptor 3 [K04271]
p2ry4 (122837185): P2Y purinoceptor 4 [K04271]
122833304: P2Y purinoceptor 3 [K04272]
122832457: P2Y purinoceptor 12-like [K04298]
122832634: P2Y purinoceptor 14-like isoform X1 [K04299]
122832706: P2Y purinoceptor 14-like isoform X1 [K04299]
122832707: P2Y purinoceptor 14-like [K04299]
122832708: P2Y purinoceptor 14-like [K04299]
122832823: P2Y purinoceptor 14-like [K04299]
122832825: P2Y purinoceptor 14-like isoform X1 [K04299]
122832826: P2Y purinoceptor 14-like [K04299]
122832827: P2Y purinoceptor 14-like [K04299]
122833026: P2Y purinoceptor 14-like [K04299]
prkacaa (122821901): protein kinase, cAMP-dependent, catalytic, alpha, genome duplicate a isoform X1 [K04345; EC 2.7.11.11]
122829699: cAMP-dependent protein kinase catalytic subunit alpha [K04345; EC 2.7.11.11]
prkacba (122838694): protein kinase, cAMP-dependent, catalytic, beta a isoform X1 [K04345; EC 2.7.11.11]
prkacbb (122841257): protein kinase, cAMP-dependent, catalytic, beta b isoform X1 [K04345; EC 2.7.11.11]
122822430: guanine nucleotide-binding protein G(I)/G(S)/G(O) subunit gamma-7-like [K04347]
gng12b (122838145): guanine nucleotide-binding protein G(I)/G(S)/G(O) subunit gamma-12 [K04347]
gng12a (122840542): guanine nucleotide-binding protein G(I)/G(S)/G(O) subunit gamma-12a [K04347]
122836097: guanine nucleotide-binding protein G(o) subunit alpha isoform X1 [K04534]
gnao1b (122843391): guanine nucleotide binding protein (G protein), alpha activating activity polypeptide O, b [K04534]
122831071: guanine nucleotide-binding protein G(I)/G(S)/G(T) subunit beta-1 [K04536]
gnb1b (122833601): guanine nucleotide binding protein (G protein), beta polypeptide 1b [K04536]
gnb2 (122845188): guanine nucleotide-binding protein G(I)/G(S)/G(T) subunit beta-2 [K04537]
122838672: guanine nucleotide-binding protein subunit beta-4 [K04538]
gnb5b (122819842): guanine nucleotide-binding protein subunit beta-5b [K04539]
122835561: guanine nucleotide-binding protein subunit beta-5-like [K04539]
gng3 (122844357): guanine nucleotide-binding protein G(I)/G(S)/G(O) subunit gamma-3 [K04540]
122842583: guanine nucleotide-binding protein G(I)/G(S)/G(O) subunit gamma-4 [K04541]
si:dkey-204f11.64 (122821297): guanine nucleotide-binding protein G(I)/G(S)/G(O) subunit gamma-5 [K04542]
si:ch211-286b5.5 (122829661): guanine nucleotide-binding protein G(I)/G(S)/G(O) subunit gamma-5 [K04542]
122838690: guanine nucleotide-binding protein G(I)/G(S)/G(O) subunit gamma-5-like [K04542]
122841059: guanine nucleotide-binding protein G(I)/G(S)/G(O) subunit gamma-5-like [K04542]
122846240: guanine nucleotide-binding protein G(I)/G(S)/G(O) subunit gamma-7-like [K04543]
gng8 (122844445): guanine nucleotide-binding protein G(I)/G(S)/G(O) subunit gamma-8 [K04544]
gng10 (122846843): guanine nucleotide-binding protein G(I)/G(S)/G(O) subunit gamma-10 [K04545]
gng13b (122821409): guanine nucleotide-binding protein G(I)/G(S)/G(O) subunit gamma-13b [K04547]
122829869: guanine nucleotide-binding protein G(I)/G(S)/G(O) subunit gamma-13-like [K04547]
gngt1 (122843516): guanine nucleotide-binding protein G(T) subunit gamma-T1 [K04548]
gngt2b (122823111): guanine nucleotide-binding protein G(I)/G(S)/G(O) subunit gamma-T2b [K04549]
grm1a (122825690): metabotropic glutamate receptor 1 isoform X1 [K04603]
grm1b (122846438): metabotropic glutamate receptor 1b isoform X1 [K04603]
grm5b (122832630): metabotropic glutamate receptor 5b [K04604]
grm5a (122844986): glutamate receptor, metabotropic 5a [K04604]
grm2b (122833581): glutamate receptor, metabotropic 2b isoform X1 [K04605]
grm2a (122833648): glutamate receptor, metabotropic 2a [K04605]
grm3 (122835497): metabotropic glutamate receptor 3 [K04606]
122832574: metabotropic glutamate receptor 4-like [K04607]
122833458: metabotropic glutamate receptor 4-like isoform X1 [K04607]
grm6b (122833738): glutamate receptor, metabotropic 6b isoform X1 [K04608]
grm6a (122839452): glutamate receptor, metabotropic 6a [K04608]
122824863: metabotropic glutamate receptor 7-like isoform X1 [K04609]
grm7 (122833753): metabotropic glutamate receptor 7 isoform X1 [K04609]
grm8a (122826748): glutamate receptor, metabotropic 8a isoform X1 [K04610]
122831330: gamma-aminobutyric acid type B receptor subunit 2-like [K04615]
gabbr1a (122831865): gamma-aminobutyric acid type B receptor subunit 1 [K04615]
gabbr2 (122843700): gamma-aminobutyric acid type B receptor subunit 2 isoform X1 [K04615]
gnai1 (122826038): guanine nucleotide-binding protein G(i) subunit alpha-1 isoform X1 [K04630]
gnai3 (122830827): guanine nucleotide-binding protein G(i) subunit alpha isoform X1 [K04630]
gnai2b (122833599): guanine nucleotide-binding protein G(i) subunit alpha-2b [K04630]
122834681: guanine nucleotide-binding protein G(i) subunit alpha-2-like [K04630]
122835992: guanine nucleotide-binding protein G(i) subunit alpha-1-like [K04630]
122833970: guanine nucleotide-binding protein G(s) subunit alpha-like isoform X1 [K04632]
gnas (122840015): guanine nucleotide-binding protein G(s) subunit alpha [K04632]
122824443: guanine nucleotide-binding protein G(olf) subunit alpha-like isoform X1 [K04633]
122840936: guanine nucleotide-binding protein G(olf) subunit alpha isoform X1 [K04633]
122828197: guanine nucleotide-binding protein G(q) subunit alpha isoform X1 [K04634]
122846825: guanine nucleotide-binding protein G(q) subunit alpha-like [K04634]
122838816: guanine nucleotide-binding protein subunit alpha-11 [K04635]
gna11b (122846253): guanine nucleotide-binding protein subunit alpha-11b isoform X1 [K04635]
chrna3 (122844312): nicotinic acetylcholine receptor alpha-3 [K04805]
chrna4b (122838143): nicotinic acetylcholine receptor alpha-4 [K04806]
chrnb4 (122844322): nicotinic acetylcholine receptor beta-4 [K04815]
122821659: zinc-activated ligand-gated ion channel-like [K04819]
122821670: 5-hydroxytryptamine receptor 3A-like [K04819]
122823132: 5-hydroxytryptamine receptor 3A-like [K04819]
slc6a1l (122826657): solute carrier family 6 (neurotransmitter transporter, GABA) member 1 [K05034]
slc6a1a (122832982): solute carrier family 6 (neurotransmitter transporter, GABA) member 1 [K05034]
slc6a1b (122833633): solute carrier family 6 (neurotransmitter transporter, GABA) member 1 [K05034]
slc6a2 (122819899): solute carrier family 6 (neurotransmitter transporter, noradrenalin) member 2 [K05035]
slc6a3 (122831123): solute carrier family 6 (neurotransmitter transporter, dopamine) member 3 [K05036]
slc6a4b (122828674): solute carrier family 6 (neurotransmitter transporter, serotonin) member 4 [K05037]
slc6a4a (122832302): solute carrier family 6 (neurotransmitter transporter, serotonin) member 4 [K05037]
slc6a9 (122841027): solute carrier family 6 (neurotransmitter transporter, glycine) member 5/9 [K05038]
slc6a5 (122845729): solute carrier family 6 (neurotransmitter transporter, glycine) member 5/9 [K05038]
slc6a11b (122833631): solute carrier family 6 (neurotransmitter transporter, GABA) member 11 [K05044]
slc6a11a (122834098): solute carrier family 6 (neurotransmitter transporter, betaine/GABA) member 12 [K05045]
122844660: solute carrier family 6 (neurotransmitter transporter, betaine/GABA) member 12 [K05045]
122827263: gamma-aminobutyric acid receptor subunit alpha [K05175]
gabra4 (122837219): gamma-aminobutyric acid receptor subunit alpha [K05175]
122837220: gamma-aminobutyric acid receptor subunit alpha [K05175]
gabra5 (122838306): gamma-aminobutyric acid receptor subunit alpha [K05175]
gabra3 (122844340): gamma-aminobutyric acid receptor subunit alpha [K05175]
gabra6b (122845192): gamma-aminobutyric acid receptor subunit alpha [K05175]
gabra1 (122845193): gamma-aminobutyric acid receptor subunit alpha [K05175]
gabra2a (122846371): gamma-aminobutyric acid receptor subunit alpha [K05175]
122827262: gamma-aminobutyric acid receptor subunit beta [K05181]
gabrb2a (122837364): gamma-aminobutyric acid receptor subunit beta [K05181]
gabrb3 (122838305): gamma-aminobutyric acid receptor subunit beta [K05181]
122844892: gamma-aminobutyric acid receptor subunit beta [K05181]
gabrb1 (122846536): gamma-aminobutyric acid receptor subunit beta [K05181]
gabrd (122831135): gamma-aminobutyric acid receptor subunit delta [K05184]
122827264: gamma-aminobutyric acid receptor subunit gamma [K05186]
122838307: gamma-aminobutyric acid receptor subunit gamma [K05186]
gabrg2 (122844889): gamma-aminobutyric acid receptor subunit gamma [K05186]
gabrg1 (122846498): gamma-aminobutyric acid receptor subunit gamma [K05186]
gabrzb (122842596): gamma-aminobutyric acid receptor subunit pi isoform X1 [K05189]
gabrb4 (122844339): gamma-aminobutyric acid receptor subunit theta [K05192]
glra1 (122837191): glycine receptor subunit alphaZ1 [K05193]
glra3 (122828938): glycine receptor alpha-3 [K05195]
122829159: glycine receptor subunit beta-like isoform X1 [K05196]
glrbb (122837109): glycine receptor, beta b [K05196]
gria1a (122837568): glutamate receptor 1 [K05197]
122845366: glutamate receptor 1 [K05197]
122829158: glutamate receptor 2 [K05198]
gria2b (122836892): glutamate receptor 2 [K05198]
gria3b (122836797): glutamate receptor 3 [K05199]
gria3a (122844619): glutamate receptor 3 [K05199]
gria4a (122832141): glutamate receptor 4 [K05200]
122845413: glutamate receptor 4 [K05200]
122833027: glutamate receptor, ionotropic kainate 1 [K05201]
grik1a (122845313): glutamate receptor, ionotropic kainate 1 [K05201]
122825793: glutamate receptor, ionotropic kainate 2 [K05202]
grik2 (122830687): glutamate receptor, ionotropic kainate 2 [K05202]
grik3 (122831672): glutamate receptor, ionotropic kainate 3 [K05203]
grik4 (122833188): glutamate receptor, ionotropic kainate 4 [K05204]
grik5 (122831225): glutamate receptor, ionotropic kainate 5 [K05205]
122844157: glutamate receptor, ionotropic kainate 5 [K05205]
grin1a (122819186): glutamate receptor ionotropic, NMDA 1 [K05208]
grin1b (122828598): glutamate receptor ionotropic, NMDA 1 [K05208]
grin2aa (122822296): glutamate receptor ionotropic, NMDA 2A [K05209]
grin2ba (122822140): glutamate receptor ionotropic, NMDA 2B [K05210]
grin2bb (122829069): glutamate receptor ionotropic, NMDA 2B [K05210]
grin2ca (122822519): glutamate receptor ionotropic, NMDA 2C [K05211]
122822841: glutamate receptor ionotropic, NMDA 2C [K05211]
grin2db (122830522): glutamate receptor ionotropic, NMDA 2D [K05212]
grin2da (122843360): glutamate receptor ionotropic, NMDA 2D [K05212]
grin3a (122819562): glutamate receptor ionotropic, NMDA 3A [K05213]
122825069: glutamate receptor ionotropic, NMDA 3B-like isoform X1 [K05214]
p2rx2 (122828024): P2X purinoceptor 2 [K05216]
p2rx3b (122829524): P2X purinoceptor 3 [K05217]
p2rx3a (122837442): P2X purinoceptor 3 [K05217]
p2rx4b (122828394): P2X purinoceptor 4 [K05218]
p2rx5 (122845199): P2X purinoceptor 5 [K05219]
122825296: pro-opiomelanocortin-like [K05228]
122823230: agouti related protein [K05231]
asip2b (122840598): agouti related protein [K05231]
tac1 (122843301): tachykinin 1 [K05239]
tac3a (122830800): tachykinin 3 [K05240]
si:ch211-131k2.2 (122823689): tachykinin 4 [K05241]
slc1a1 (122820628): excitatory amino acid transporter 3 [K05612]
122830937: excitatory amino acid transporter 3-like isoform X1 [K05612]
122830960: excitatory amino acid transporter 3-like isoform X1 [K05612]
slc1a9 (122822615): solute carrier family 1 (glial high affinity glutamate transporter), member 2 [K05613]
slc1a2b (122835878): solute carrier family 1 (glial high affinity glutamate transporter), member 2 [K05613]
122843992: solute carrier family 1 (glial high affinity glutamate transporter), member 2 [K05613]
122819421: excitatory amino acid transporter 1-like [K05614]
122828648: LOW QUALITY PROTEIN: excitatory amino acid transporter 1-like [K05614]
slc1a6 (122838511): solute carrier family 1 (high affinity glutamate/aspartate transporter), member 6 [K05617]
122841131: solute carrier family 1 (high affinity glutamate/aspartate transporter), member 6 [K05617]
slc1a7b (122838004): solute carrier family 1 (glutamate transporter), member 7 [K05618]
122838065: solute carrier family 1 (glutamate transporter), member 7 [K05618]
slc1a7a (122841592): solute carrier family 1 (glutamate transporter), member 7 [K05618]
slc1a8b (122846227): solute carrier family 1 (glutamate transporter), member 7 [K05618]
drd6b (122823023): D(5)-like dopamine receptor [K05840]
drd5a (122834392): D(1B) dopamine receptor [K05840]
122842807: D(1)-like dopamine receptor [K05840]
plcb3 (122820302): 1-phosphatidylinositol 4,5-bisphosphate phosphodiesterase beta-3 [K05858; EC 3.1.4.11]
122825001: 1-phosphatidylinositol 4,5-bisphosphate phosphodiesterase beta-4-like isoform X1 [K05858; EC 3.1.4.11]
plcb1l (122825010): 1-phosphatidylinositol 4,5-bisphosphate phosphodiesterase beta-1 [K05858; EC 3.1.4.11]
122842723: 1-phosphatidylinositol 4,5-bisphosphate phosphodiesterase beta-1-like [K05858; EC 3.1.4.11]
plcb2 (122846559): 1-phosphatidylinositol 4,5-bisphosphate phosphodiesterase beta-2 [K05858; EC 3.1.4.11]
gnb3a (122830984): guanine nucleotide-binding protein G(I)/G(S)/G(T) subunit beta-3a [K07825]
gnb3b (122843307): guanine nucleotide-binding protein G(I)/G(S)/G(T) subunit beta-3b [K07825]
122845851: guanine nucleotide-binding protein G(I)/G(S)/G(O) subunit gamma-2 [K07826]
122838016: adenylate cyclase type 1-like [K08041; EC 4.6.1.1]
122841230: adenylate cyclase type 1-like isoform X1 [K08041; EC 4.6.1.1]
adcy2a (122831188): adenylate cyclase type 2 isoform X1 [K08042; EC 4.6.1.1]
adcy2b (122844085): adenylate cyclase type 2b isoform X1 [K08042; EC 4.6.1.1]
122825037: adenylate cyclase 3 [K08043; EC 4.6.1.1]
adcy3a (122831106): adenylate cyclase type 3 isoform X1 [K08043; EC 4.6.1.1]
adcy5 (122840426): adenylate cyclase type 5 isoform X1 [K08045; EC 4.6.1.1]
122837578: adenylate cyclase type 6-like isoform X1 [K08046; EC 4.6.1.1]
122839097: adenylate cyclase type 6-like [K08046; EC 4.6.1.1]
adcy7 (122825208): adenylate cyclase type 7 isoform X1 [K08047; EC 4.6.1.1]
si:dkey-206f10.1 (122825293): adenylate cyclase type 8 isoform X1 [K08048; EC 4.6.1.1]
si:ch211-132f19.7 (122826983): adenylate cyclase type 8 [K08048; EC 4.6.1.1]
adcy8 (122841663): adenylate cyclase type 8 isoform X1 [K08048; EC 4.6.1.1]
122821683: adenylate cyclase type 9-like isoform X1 [K08049; EC 4.6.1.1]
adcy9a (122829319): adenylate cyclase type 9 [K08049; EC 4.6.1.1]
122828588: MFS transporter, DHA1 family, solute carrier family 18 (vesicular amine transporter), member A1/2 [K08155]
slc18a2 (122842864): MFS transporter, DHA1 family, solute carrier family 18 (vesicular amine transporter), member A1/2 [K08155]
122832455: P2Y purinoceptor 13-like [K08388]
122832456: P2Y purinoceptor 13-like [K08388]
122833073: P2Y purinoceptor 13-like [K08388]
slc17a6b (122822153): MFS transporter, ACS family, solute carrier family 17 (sodium-dependent inorganic phosphate cotransporter), member 6/7/8 [K12302]
slc17a7a (122822361): MFS transporter, ACS family, solute carrier family 17 (sodium-dependent inorganic phosphate cotransporter), member 6/7/8 [K12302]
122822797: MFS transporter, ACS family, solute carrier family 17 (sodium-dependent inorganic phosphate cotransporter), member 6/7/8 [K12302]
slc17a6a (122835375): MFS transporter, ACS family, solute carrier family 17 (sodium-dependent inorganic phosphate cotransporter), member 6/7/8 [K12302]
slc17a8 (122835485): MFS transporter, ACS family, solute carrier family 17 (sodium-dependent inorganic phosphate cotransporter), member 6/7/8 [K12302]
122836853: MFS transporter, ACS family, solute carrier family 17 (sodium-dependent inorganic phosphate cotransporter), member 6/7/8 [K12302]
slc17a9b (122833471): MFS transporter, ACS family, solute carrier family 17 (sodium-dependent inorganic phosphate cotransporter), member 9 [K12303]
122835877: MFS transporter, ACS family, solute carrier family 17 (sodium-dependent inorganic phosphate cotransporter), member 9 [K12303]
slc18a3b (122822947): MFS transporter, DHA1 family, solute carrier family 18 (vesicular acetylcholine transporter), member A3 [K14636]
slc18a3a (122843030): MFS transporter, DHA1 family, solute carrier family 18 (vesicular acetylcholine transporter), member A3 [K14636]
slc32a1 (122833964): vesicular inhibitory amino acid transporter [K15015]
pdyn (122845287): proenkephalin B (prodynorphin) [K15840]
prkcbb (122822281): protein kinase C beta type isoform X1 [K19662; EC 2.7.11.13]
122829859: protein kinase C beta type-like isoform X1 [K19662; EC 2.7.11.13]
prkcg (122830524): protein kinase C gamma type isoform X1 [K19663; EC 2.7.11.13]
ogfr (122832392): opioid growth factor receptor [K27951]
122834321: opioid growth factor receptor-like [K27951]
ogfrl1 (122842467): opioid growth factor receptor-like protein 1 [K27951]
